Organism: Homo sapiens
Category: Disease

## Reactions among these elements
1. 7-Dehydrodesmosterol + NADPH <=> 7-Dehydrocholesterol + NADP; enzyme: Delta(24)-sterol reductase (DHCR24)
2. 7-Dehydrocholesterol + NADPH => Cholesterol + NADP; enzyme: 3-beta-hydroxysteroid-Delta(8),Delta(7)-isomerase (EBP)
3. Cholesterol + NADP <=> Desmosterol + Hydrogen Ion + NADPH; enzyme: Delta(24)-sterol reductase (DHCR24)
4. Desmosterol + NADP => Cholesterol + Hydrogen Ion + NADPH; enzyme: Delta(24)-sterol reductase (DHCR24)
5. Cholesterol + Fatty acid => Cholesterol Ester + Water; enzyme: Sterol O-acyltransferase 1 (SOAT1), Lysosomal acid lipase/cholesteryl ester hydrolase (LIPA)
6. 7-Dehydrocholesterol => Vitamin D3
7. 7-Dehydrocholesterol => 8-Dehydrocholesterol
8. 2 Acetyl-CoA <=> Acetoacetyl-CoA + Coenzyme A; enzyme: Acetyl-CoA acetyltransferase, cytosolic (ACAT2)
9. Acetyl-CoA + Acetoacetyl-CoA + Water => 3-Hydroxy-3-methylglutaryl-CoA + Coenzyme A; enzyme: Hydroxymethylglutaryl-CoA synthase, mitochondrial (HMGCS2)
10. 3-Hydroxy-3-methylglutaryl-CoA + NADPH => Mevalonic acid + NADP + Coenzyme A; enzyme: 3-Hydroxy-3-methylglutaryl-coenzyme A reductase (HMGCR), 3-hydroxy-3-methylglutaryl-coenzyme A reductase
11. Mevalonic acid + Adenosine triphosphate => Mevalonic acid-5P + Adenosine diphosphate; enzyme: Mevalonate kinase (MVK)
12. Adenosine triphosphate + Mevalonic acid-5P => Adenosine diphosphate + (R)-5-Diphosphomevalonic acid; enzyme: Phosphomevalonate kinase (PMVK)
13. Adenosine triphosphate + (R)-5-Diphosphomevalonic acid => Adenosine diphosphate + Phosphate + Isopentenyl pyrophosphate + Carbon dioxide; enzyme: Diphosphomevalonate decarboxylase (MVD)
14. Isopentenyl pyrophosphate <=> Dimethylallylpyrophosphate; enzyme: Isopentenyl-diphosphate Delta-isomerase 1 (IDI1)
15. Dimethylallylpyrophosphate + Isopentenyl pyrophosphate => Geranyl-PP + Pyrophosphate; enzyme: Farnesyl pyrophosphate synthase (FDPS), Geranylgeranyl pyrophosphate synthase (GGPS1)
16. Geranyl-PP + Isopentenyl pyrophosphate => Farnesyl pyrophosphate + Pyrophosphate; enzyme: Farnesyl pyrophosphate synthase (FDPS), Geranylgeranyl pyrophosphate synthase (GGPS1)
17. 2 Farnesyl pyrophosphate + NADPH => Squalene + NADP + 2 Pyrophosphate; enzyme: Squalene synthase (FDFT1), squalene synthase
18. Squalene + Oxygen + NADPH => (S)-2,3-Epoxysqualene + Water + NADP; enzyme: Squalene monooxygenase (SQLE), squalene monooxygenase
19. (S)-2,3-Epoxysqualene => Lanosterol; enzyme: Lanosterol synthase (LSS)
20. Lanosterol + NADPH <=> 24,25-Dihydrolanosterol + NADP; enzyme: Delta(24)-sterol reductase (DHCR24)
21. Lanosterol + 3 Oxygen + 3 NADPH => 4,4-Dimethylcholesta-8,14,24-trienol + Formic acid + 3 NADP + 4 Water; enzyme: Lanosterol 14-alpha demethylase (CYP51A1)
22. 4,4-Dimethylcholesta-8,14,24-trienol + NADPH => 4,4-Dimethyl-5a-cholesta-8,24-dien-3-b-ol + NADP; enzyme: Delta(14)-sterol reductase (TM7SF2)
23. 4,4-Dimethyl-5a-cholesta-8,24-dien-3-b-ol + NADPH => 4,4-Dimethyl-5a-cholesta-8-en-3b-ol + NADP; enzyme: Delta(24)-sterol reductase (DHCR24)
24. 4,4-Dimethyl-5a-cholesta-8,24-dien-3-b-ol + 3 NADPH + 3 Oxygen => 4a-Methylzymosterol-4-carboxylic acid + 3 NADP + 4 Water; enzyme: Methylsterol monooxygenase 1 (MSMO1)
25. 4a-Methylzymosterol-4-carboxylic acid + NADP => 3-Keto-4-methylzymosterol + NADPH + Carbon dioxide; enzyme: Sterol-4-alpha-carboxylate 3-dehydrogenase, decarboxylating (NSDHL)
26. 3-Keto-4-methylzymosterol + NADPH => 4a-Methylzymosterol + NADP; enzyme: 3-keto-steroid reductase (HSD17B7)
27. 4a-Methylzymosterol => Zymosterol intermediate 2
28. Zymosterol intermediate 2 => 5a-Cholesta-7,24-dien-3b-ol; enzyme: 3-beta-hydroxysteroid-Delta(8),Delta(7)-isomerase (EBP)
29. 5a-Cholesta-7,24-dien-3b-ol + NADPH <=> Lathosterol + NADP; enzyme: Delta(24)-sterol reductase (DHCR24)
30. Lathosterol => 5a-Cholest-8-en-3b-ol; enzyme: 3-beta-hydroxysteroid-Delta(8),Delta(7)-isomerase (EBP)
31. Lathosterol + NADPH + Oxygen <=> 7-Dehydrocholesterol + NADP + 2 Water; enzyme: Lathosterol oxidase (SC5D)
32. Zymosterol intermediate 2 + NADPH => 5a-Cholest-8-en-3b-ol + NADP; enzyme: Delta(24)-sterol reductase (DHCR24)
33. 3-Keto-4-methylzymosterol + NADP => 4a-Methylzymosterol + NADPH + Hydrogen Ion; enzyme: 3-keto-steroid reductase (HSD17B7)
34. Isopentenyl pyrophosphate => Geranyl-PP; enzyme: Farnesyl pyrophosphate synthase (FDPS)
35. Acetoacetyl-CoA => 3-Hydroxy-3-methylglutaryl-CoA; enzyme: Hydroxymethylglutaryl-CoA synthase, mitochondrial (HMGCS2)
36. 2 Acetyl-CoA <=> Acetoacetyl-CoA; enzyme: Acetyl-CoA acetyltransferase, cytosolic (ACAT2)

## Proteins
Acetyl-CoA acetyltransferase, cytosolic (ACAT2, Q9BWD1); Hydroxymethylglutaryl-CoA synthase, mitochondrial (HMGCS2, P54868); Mevalonate kinase (MVK, Q03426); Phosphomevalonate kinase (PMVK, Q15126); Diphosphomevalonate decarboxylase (MVD, P53602); Isopentenyl-diphosphate Delta-isomerase 1 (IDI1, Q13907); Farnesyl pyrophosphate synthase (FDPS, P14324); Geranylgeranyl pyrophosphate synthase (GGPS1, O95749); Squalene synthase (FDFT1, P37268); Squalene monooxygenase (SQLE, Q14534); Lanosterol synthase (LSS, P48449); Delta(24)-sterol reductase (DHCR24, Q15392); Lanosterol 14-alpha demethylase (CYP51A1, Q16850); Delta(14)-sterol reductase (TM7SF2, O76062); Methylsterol monooxygenase 1 (MSMO1, Q15800); Sterol-4-alpha-carboxylate 3-dehydrogenase, decarboxylating (NSDHL, Q15738); 3-keto-steroid reductase (HSD17B7, P56937); 3-beta-hydroxysteroid-Delta(8),Delta(7)-isomerase (EBP, Q15125); Lathosterol oxidase (SC5D, O75845); 3-Hydroxy-3-methylglutaryl-coenzyme A reductase (HMGCR, P04035); Sterol O-acyltransferase 1 (SOAT1, P35610); Lysosomal acid lipase/cholesteryl ester hydrolase (LIPA, P38571); Transporter

## Genes in the diagram
ABCA5

## Compounds and other labels in the diagram
(R)-5-Diphosphomevalonic acid; (S)-2,3-Epoxysqualene; 24,25-Dihydrolanosterol; 3-Hydroxy-3-methylglutaryl-CoA; 3-Keto-4-methylzymosterol; 4,4-Dimethyl-5a-cholesta-8,24-dien-3-b-ol; 4,4-Dimethyl-5a-cholesta-8-en-3b-ol; 4,4-Dimethylcholesta-8,14,24-trienol; 4a-Methylzymosterol; 4a-Methylzymosterol-4-carboxylic acid; 5a-Cholest-8-en-3b-ol; 5a-Cholesta-7,24-dien-3b-ol; 7-Dehydrocholesterol; 7-Dehydrodesmosterol; 8-Dehydrocholesterol; Acetoacetyl-CoA; Acetyl-CoA; Adenosine diphosphate; Adenosine triphosphate; Bile Acid ; Carbon dioxide; Cholesterol; Cholesterol Ester; Coenzyme A; Desmosterol; Dimethylallylpyrophosphate; FAD; Farnesyl pyrophosphate; Fatty acid; Formic acid; Geranyl-PP; HMG-CoA; Isopentenyl pyrophosphate; Lanosterol; Lathosterol; Magnesium; Mevalonic acid; Mevalonic acid-5P; NADP; NADPH; Oxygen; Phosphate; Pyrophosphate; Pyruvate; Squalene; Vitamin D3; Water; Zymosterol intermediate 2

## Summary
Chondrodysplasia Punctata 2, X Linked Dominant (CDPX2; CPDXD; CPXD; Conradi-Hunermann Syndrome; Happle Syndrome; Conradi-Hunermann-Happle Syndrome is caused by a mutation in the gene encoding delta(8)-delta(7) sterol isomerase emopamil-binding protein (EBP). EBP contains the code for the enzyme 3-beta-hydroxysteroid-Delta(8),Delta(7)-isomerase, which normally catalyzes the conversion of Delta(8)-sterols to their corresponding Delta(7)-isomers. A defect in this enzyme causes accumulation of 8-dehydrocholesterol and 8(9)cholestenol in the plasma. Symptoms include alopecia, dysmorphism, hyperkeratosis, ichthyosis, kyphoscoliosis, limb abnormalities and deformities, and mental retardation.

## References
PMID 18573709, PMID 12668600, PMID 7677157, PMID 12602122, PMID 7911016, PMID 14702039, PMID 14574404, PMID 16940161, PMID 7893153

Pathway: Chondrodysplasia Punctata II, X-Linked Dominant (CDPX2) (SMP0125639)